Thiamine biosynthesis in Tropicibacter oceani YMD87

Genome GCF_029958925.1 (Alphaproteobacteria); 2 of 11 orthologous groups present.

- ThiE, Thiamine monophosphate synthase (COG0352; EC 2.5.1.3): QF118_RS13585 (WP_282299588.1, 205 aa)
  (1) 2-[(2R,5Z)-2-carboxy-4-methylthiazol-5(2H)-ylidene]ethyl phosphate + 4-amino-2-methyl-5-(diphosphooxymethyl)pyrimidine + 2 H(+) = thiamine phosphate + CO2 + diphosphate. (2) 2-(2-carboxy-4-methylthiazol-5-yl)ethyl phosphate + 4-amino-2-methyl-5-(diphosphooxymethyl)pyrimidine + 2 H(+) = thiamine phosphate + CO2 + diphosphate. (3) 4-methyl-5-(2-phosphooxyethyl)-thiazole + 4-amino-2-methyl-5-(diphosphooxymethyl)pyrimidine + H(+) = thiamine phosphate + diphosphate
- ThiN, Thiamine pyrophosphokinase (COG1564; EC 2.7.6.2): QF118_RS15805 (WP_282300012.1, 228 aa)
  thiamine + ATP = thiamine diphosphate + AMP + H(+)
Not found in this genome: ThiC (COG0422), ThiD (COG0351), ThiS (COG2104), ThiI (COG0301), ThiG (COG2022), ThiH (COG1060), ThiL (COG0611), ThiM (COG2145), ThiR (COG1992)
